L-isoleucine biosynthesis in Photobacterium jeanii

Class: Amino-acid biosynthesis. Proteins placed by automatic annotation (unreviewed entries).

Sub-pathway: 2-oxobutanoate from L-threonine
Step 1 of 1: threonine ammonia-lyase (EC 4.3.1.19). Genes: ilvA (A3K86_17175, A0A178K5Q3)
  L-threonine = 2-oxobutanoate + NH4(+) [RHEA:22108]

Sub-pathway: L-isoleucine from 2-oxobutanoate
Step 1 of 4: acetolactate synthase (EC 2.2.1.6). Genes: A3K86_17155 (A0A178K6D9), A3K86_01190 (A0A178KP51), ilvH (A3K86_01195, A0A178KR49)
  2 pyruvate + H(+) = (2S)-2-acetolactate + CO2 [RHEA:25249]
Step 2 of 4: ketol-acid reductoisomerase (NADP(+)) (EC 1.1.1.86); ketol-acid reductoisomerase [NAD(P)(+)] (EC 1.1.1.383). Genes: ilvC (A3K86_08110, A0A178KI09)
  (2R)-2,3-dihydroxy-3-methylbutanoate + NADP(+) = (2S)-2-acetolactate + NADPH + H(+) [RHEA:22068]
  (2R,3R)-2,3-dihydroxy-3-methylpentanoate + NADP(+) = (S)-2-ethyl-2-hydroxy-3-oxobutanoate + NADPH + H(+) [RHEA:13493]
Step 3 of 4: dihydroxy-acid dehydratase (EC 4.2.1.9). Genes: ilvD (A3K86_17170, A0A178K5P5)
  (2R,3R)-2,3-dihydroxy-3-methylpentanoate = (S)-3-methyl-2-oxopentanoate + H2O [RHEA:27694]
  (2R)-2,3-dihydroxy-3-methylbutanoate = 3-methyl-2-oxobutanoate + H2O [RHEA:24809]
Step 4 of 4: branched-chain-amino-acid transaminase (EC 2.6.1.42). Genes: ilvE (A3K86_17165, A0A178K5N2)
  L-valine + 2-oxoglutarate = 3-methyl-2-oxobutanoate + L-glutamate [RHEA:24813]
  L-isoleucine + 2-oxoglutarate = (S)-3-methyl-2-oxopentanoate + L-glutamate [RHEA:24801]
  L-leucine + 2-oxoglutarate = 4-methyl-2-oxopentanoate + L-glutamate [RHEA:18321]
